A KEGG organism pathway
Organism: Pseudomonas vesperimontis (Prokaryotes > Bacteria > other Gammaproteobacteria > Pseudomonas)
Projected from a reference pathway through KEGG orthologs, so not all of it need apply to this organism.
Only part of this genome's gene assignments is listed here.

[Reactions]
Phenylpyruvate <=> L-Phenylalanine. L-Phenylalanine + 2-Oxoglutarate <=> Phenylpyruvate + L-Glutamate (R00694, EC 2.6.1.9). Catalysed by histidinol-phosphate aminotransferase: hisC (WOB24_11930), hisC (WOB24_14505).

Name of this pathway: Phenylalanine metabolism - Pseudomonas vesperimontis
KEGG pathway pvq00360
Class: Metabolism > Amino acid metabolism
